A KEGG organism pathway
Organism: Lactobacillus apis (Prokaryotes > Bacteria > Bacilli > Lactobacillus)
Derived from the reference map by orthology, which does not show that the pathway is active here.
Only part of this genome's gene assignments is listed here.

[Reaction sequence 1]
1. Acetyl-CoA <=> Acetyl phosphate. Acetyl-CoA + Orthophosphate <=> CoA + Acetyl phosphate (R00230, EC 2.3.1.8). Catalysed by phosphate acetyltransferase: pta (DKL56_02805).
2. Acetyl phosphate <=> Acetate. ATP + Acetate <=> ADP + Acetyl phosphate (R00315, EC 2.7.2.1). Catalysed by acetate kinase: DKL56_02970.

[Further reactions]
Phosphoenolpyruvate => Pyruvate. ATP + Pyruvate <=> ADP + Phosphoenolpyruvate (R00200, EC 2.7.1.40). Catalysed by pyruvate kinase: pyk (DKL56_03655).
Pyruvate => Acetyl phosphate. Pyruvate + Orthophosphate + Oxygen <=> Acetyl phosphate + Hydrogen peroxide + CO2 (R00207, EC 1.2.3.3). Catalysed by pyruvate oxidase: spxB (DKL56_07820).
Acetyl phosphate => Acetate. Acetyl phosphate + H2O <=> Acetate + Orthophosphate (R00317, EC 3.6.1.7). Catalysed by acylphosphatase: DKL56_05025.
Acetyl-CoA => Acetoacetyl-CoA. 2 Acetyl-CoA <=> CoA + Acetoacetyl-CoA (R00238, EC 2.3.1.9). Catalysed by acetyl-CoA C-acetyltransferase: DKL56_02385.
(R)-Lactate <=> Pyruvate. (R)-Lactate + NAD+ <=> Pyruvate + NADH + H+ (R00704, EC 1.1.1.28). Catalysed by D-lactate dehydrogenase: DKL56_00325, DKL56_02320.
Phosphoenolpyruvate => Pyruvate. Nucleoside triphosphate + Pyruvate <=> NDP + Phosphoenolpyruvate (R02320, EC 2.7.1.40). Catalysed by pyruvate kinase: pyk.
(S)-Malate <=> Fumarate. (S)-Malate <=> Fumarate + H2O (R01082, EC 4.2.1.2). Catalysed by fumarate hydratase, class II: DKL56_04255.
(S)-Malate => (S)-Lactate. (S)-Malate <=> (S)-Lactate + CO2 (R11074, EC 4.1.1.101). Catalysed by malolactic enzyme: DKL56_01220.
(S)-Lactate <=> Pyruvate. (S)-Lactate + NAD+ <=> Pyruvate + NADH + H+ (R00703, EC 1.1.1.27). Catalysed by L-lactate dehydrogenase: DKL56_01055, DKL56_04245, DKL56_06330.
(R)-S-Lactoylglutathione <=> Methylglyoxal. (R)-S-Lactoylglutathione <=> Glutathione + Methylglyoxal (R02530, EC 4.4.1.5). Catalysed by lactoylglutathione lyase: DKL56_06445.

The pathway described above: Pyruvate metabolism - Lactobacillus apis
KEGG pathway lapi00620
Class: Metabolism > Carbohydrate metabolism

[Modules complete in this genome]
Phosphate acetyltransferase-acetate kinase pathway, acetyl-CoA => acetate (M00579)
